AGORA2 Nocardioides massiliensis GD13: genome-scale metabolic model of Nocardioides massiliensis GD13 (version 2.01)
AGORA2 reconstructs the metabolism of human-associated microbes: drafts from KBase/ModelSEED refined with the DEMETER pipeline (Heinken et al. 2023, PMID 36658342).

The model has 1144 reactions, 1049 metabolites and 932 genes. Metabolites by compartment: cytoplasm 956, extracellular 93.
Reactions are grouped by the subsystem they have in other AGORA2 strains.

Subsystems (reactions, genes):
- Fatty acid synthesis: 144, 86
- Glycerophospholipid metabolism: 128, 22
- Exchange/demand reaction: 101, 121
- Transport, extracellular: 99, 86
- Cell wall biosynthesis: 47, 18
- Nucleotide interconversion: 46, 30
- Valine, leucine, and isoleucine metabolism: 36, 71
- Vitamin B12 metabolism: 27, 18
- Glycolysis/gluconeogenesis: 24, 39
- Arginine and proline metabolism: 21, 17
- Folate metabolism: 19, 15
- Methionine and cysteine metabolism: 18, 15
- Peptide metabolism: 18, 7
- Ubiquinone and other terpenoid-quinone biosynthesis: 18, 5
- NAD metabolism: 18, 20
- Terpenoid backbone biosynthesis: 18, 10
- Phenylalanine metabolism: 17, 20
- Histidine metabolism: 17, 29
- Starch and sucrose metabolism: 17, 14
- Pentose phosphate pathway: 17, 18
- Citric acid cycle: 16, 14
- Glycine, serine, alanine, and threonine metabolism: 16, 27
- Respiration: 16, 47
- Vitamin B2 metabolism: 12, 11
- Purine catabolism: 11, 10
- Purine synthesis: 11, 16
- Vitamin B6 metabolism: 10, 7
- Pyruvate metabolism: 10, 24
- CoA synthesis: 10, 9
- Thiamine metabolism: 10, 15
- Heme synthesis: 10, 10
- Pyrimidine catabolism: 10, 5
- Tryptophan metabolism: 9, 24
- Fatty acid oxidation: 9, 20
- Pyrimidine synthesis: 9, 15
- Lysine metabolism: 8, 11
- Aminosugar metabolism: 8, 15
- Glutamate metabolism: 8, 13
- Butanoate metabolism: 7, 28
- Urea cycle: 7, 6
- Alanine and aspartate metabolism: 7, 9
- Fructose and mannose metabolism: 7, 10
- Glutathione metabolism: 6, 12
- Galactose metabolism: 5, 13
- Unassigned: 5, 6
- Tyrosine metabolism: 4, 5
- Propanoate metabolism: 4, 36
- Beta-alanine metabolism: 4, 11
- Nucleotide salvage pathway: 4, 4
- Benzoate degradation: 4, 4
- Glyoxylate and dicarboxylate metabolism: 4, 16
- Sulfur metabolism: 4, 8
- Plant polysaccharide degradation: 4, 2
- Inositol phosphate metabolism: 4, 2
- Cholesterol metabolism: 3, 2
- Others: 2, 3
- tRNA Charging: 2, 2
- Ascorbate and aldarate metabolism: 2, 2
- ROS detoxification: 2, 7
- Carbon fixation pathways in prokaryotes: 1, 23
- Biotin metabolism: 1, 2
- Aminobenzoate degradation: 1, 1
- Tetrahydrobiopterin metabolism: 1, 1
- Miscellaneous: 1, 1
- Squalene and cholesterol synthesis: 1, 1
- Oxidative phosphorylation: 1, 1
- Selenoamino acid metabolism: 1, 1
- Bile acid synthesis: 1, 0
- Reactions with no subsystem: 1, 0